Organism: Punica granatum
Source: MapMan bin assignment (PLAZA 5.0)

Genes assigned to this bin (1):
- PGR042G3267

MapMan bin: Cellular respiration > oxidative phosphorylation > NADH dehydrogenase complex > non-core modules > component NDUFC1
Identifier: 2.4.1.4.6
Parent bin: Cellular respiration > oxidative phosphorylation > NADH dehydrogenase complex > non-core modules
